KLHL6
Organism: Homo sapiens
Evidence: text mining, prediction, high-throughput screens or automatic expansion of pathway diagrams; not curated as such by hand
Identifier: Q8WZ60
Protein name: Kelch-like protein 6

Text-mined or predicted regulation:
Transcription factors without a cited paper, each regulates transcription of KLHL6: ATF1, ATF7, BACH2, BATF, BCL6, BHLHE40, CEBPG, CREM, E2F5, EBF1, LYL1, MAFG, MEF2A, MEF2B, PAX5, RBPJ, SOX10, SOX6, ZNF589 [ReMap, DoRothEA confidence D]; BCL11A [HOCOMOCO, ReMap, DoRothEA confidence C]; CEBPA, CTCF, EGR1, ESR1, ETS1, FOS, GATA2, HNF4A, MITF, PRDM14, TAL1 [PAZAR, DoRothEA confidence D]; FOXA1 [JASPAR, PAZAR, DoRothEA confidence C]; IRF4, RUNX3, TBX21 [ARACNe-GTEx, ReMap, DoRothEA confidence C]; SPIB [ARACNe-GTEx, HOCOMOCO, ReMap, DoRothEA confidence B]; STAT1 [PAZAR, ReMap, DoRothEA confidence B]